EIF5A hypusination in Theileria equi strain WA

Class: Protein modification. Proteins placed by automatic annotation (unreviewed entries).

Member: deoxyhypusine monooxygenase (EC 1.14.99.29). Genes: BEWA_037590 (L1LEX3)
  [eIF5A protein]-deoxyhypusine + AH2 + O2 = [eIF5A protein]-hypusine + A + H2O [RHEA:14101]
